One subsystem of EMBL GEMs Demequina flava NBRC 105854, a genome-scale metabolic model of Demequina flava NBRC 105854: 10 reactions and 11 genes.
The model file names no subsystems; reactions are grouped by the subsystem or pathway that their identifiers have in BiGG, VMH, KEGG or MetaCyc, so a group may be only a fragment of its pathway.

1. Alanyl aminopeptidase (cys-gly), EC 3.4.13.18
   Cys-Gly + H2O -> L-Cysteine + Glycine  (cytosol)
   Genes: WP_061960587.1 or WP_061962263.1

2. Cysteine synthase  Thiosulfate, EC 2.5.1.47, 2.5.1.49, 4.2.99.8
   O-Acetyl-L-serine + Reduced thioredoxin + Thiosulfate <-> Acetate + L-Cysteine + H+ + Sulfite + Oxidized thioredoxin  (cytosol)
   Genes: WP_061960578.1

3. Sulfate adenyltransferase, EC 2.7.7.4
   ATP + GTP + H2O + Sulfate -> Adenosine 5'-phosphosulfate + GDP + Phosphate + Diphosphate  (cytosol)
   Genes: WP_061960976.1 or (WP_061960867.1 and WP_082095979.1)

4. Adenylyl-sulfate kinase, EC 2.7.1.25
   Adenosine 5'-phosphosulfate + ATP -> ADP + H+ + 3'-Phosphoadenylyl sulfate  (cytosol)
   Genes: WP_082095970.1 or (WP_061960867.1 and WP_082095979.1)

5. Phosphoadenylyl-sulfate reductase (thioredoxin), EC 1.8.4.8
   3'-Phosphoadenylyl sulfate + Reduced thioredoxin -> 2 H+ + Adenosine 3',5'-bisphosphate + Sulfite + Oxidized thioredoxin  (cytosol)
   Genes: WP_061960668.1 or WP_082096173.1

6. 3',5'-bisphosphate nucleotidase, EC 3.1.3.7
   H2O + Adenosine 3',5'-bisphosphate -> AMP + Phosphate  (cytosol)
   Genes: WP_061961882.1

7. Serine O-acetyltransferase, EC 2.3.1.30
   Acetyl-CoA + L-Serine <-> O-Acetyl-L-serine + CoA  (cytosol)
   Genes: WP_082095930.1

8. Cysteine synthase, EC 2.5.1.65
   O-Acetyl-L-serine + Hydrogen sulfide -> Acetate + L-Cysteine + H+  (cytosol)
   Genes: WP_061960578.1

9. Cysteine synthase, EC 2.5.1.47, 2.5.1.65
   O-Acetyl-L-serine + Hydrogen sulfide -> Acetate + L-Cysteine  (cytosol)
   Genes: WP_061960578.1

10. O-acetyl-L-serine sulfhydrylase, EC 2.5.1.47
   O-Acetyl-L-serine + Thiosulfate -> Acetate + S-Sulfo-L-cysteine  (cytosol)
   Genes: WP_061960578.1

Subsystem: Cysteine Metabolism